Pathway: Pyrimidine metabolism - Cynoglossus semilaevis (tongue sole)
KEGG pathway csem00240
Organism: Cynoglossus semilaevis (tongue sole) (Eukaryotes > Animals > Fishes > other Teleostei)
Projected from a reference pathway through KEGG orthologs, so not all of it need apply to this organism.
Class: Metabolism > Nucleotide metabolism

[Pyrimidine degradation, uracil => beta-alanine, thymine => 3-aminoisobutanoate (module M00046, complete in this genome)]
1) Uracil <=> 5,6-Dihydrouracil. 5,6-Dihydrouracil + NADP+ <=> Uracil + NADPH + H+ (R00978, EC 1.3.1.2). Catalysed by dihydropyrimidine dehydrogenase (NADP+): dpydb (103396555).
2) 5,6-Dihydrouracil <=> 3-Ureidopropionate. 5,6-Dihydrouracil + H2O <=> 3-Ureidopropionate (R02269, EC 3.5.2.2). Catalysed by dihydropyrimidinase: dpys (103388920).
3) 3-Ureidopropionate => beta-Alanine. 3-Ureidopropionate + H2O <=> beta-Alanine + CO2 + Ammonia (R00905, EC 3.5.1.6). Catalysed by beta-ureidopropionase: upb1 (103397446).
4) New starting compound: Thymine <=> (R)-5,6-Dihydrothymine. (R)-5,6-Dihydrothymine + NADP+ <=> Thymine + NADPH + H+ (R01415, EC 1.3.1.2). Catalysed by dihydropyrimidine dehydrogenase (NADP+): dpydb.
5) (R)-5,6-Dihydrothymine <=> (R)-3-Ureidoisobutyrate. (R)-5,6-Dihydrothymine + H2O <=> (R)-3-Ureidoisobutyrate (R03055, EC 3.5.2.2). Catalysed by dihydropyrimidinase: dpys.
6) (R)-3-Ureidoisobutyrate => (R)-3-Amino-2-methylpropanoate. (R)-3-Ureidoisobutyrate + H2O <=> (R)-3-Amino-2-methylpropanoate + CO2 + Ammonia (R04666, EC 3.5.1.6). Catalysed by beta-ureidopropionase: upb1.

[Pyrimidine deoxyribonucleotide biosynthesis, UDP => dTTP (module M00938, complete in this genome)]
1) UDP => dUDP. dUDP + Thioredoxin disulfide + H2O <=> Thioredoxin + UDP (R02018, EC 1.17.4.1). Catalysed by ribonucleoside-diphosphate reductase subunit M1: 103378457, 103395426; ribonucleoside-diphosphate reductase subunit M2: rrm2 (103381368), rrm2b (103394411).
2) dUDP <=> dUTP. ATP + dUDP <=> ADP + dUTP (R02331, EC 2.7.4.6). Catalysed by nucleoside-diphosphate kinase: 103382188, nme4 (103392972), nme3 (103393226), 103393462, nme6 (103398670), 103399693, nme7 (103399972); adenylate/nucleoside-diphosphate kinase: ak9 (103380855).
3) dUTP => dUMP. dUTP + H2O <=> dUMP + Diphosphate (R02100, EC 3.6.1.23). Catalysed by dUTP diphosphatase: dut (103378834).
4) dUMP => dTMP. dUMP + 5,10-Methylenetetrahydrofolate <=> Dihydrofolate + dTMP (R02101, EC 2.1.1.45). Catalysed by thymidylate synthase: tyms (103377448).
5) dTMP => dTDP. ATP + dTMP <=> ADP + dTDP (R02094, EC 2.7.4.9). Catalysed by dTMP kinase: dtymk (103376816).
6) dTDP <=> dTTP. ATP + dTDP <=> ADP + dTTP (R02093, EC 2.7.4.6). Catalysed by nucleoside-diphosphate kinase: 103382188, nme4, nme3, 103393462, nme6, 103399693, nme7; adenylate/nucleoside-diphosphate kinase: ak9.

[Pyrimidine ribonucleotide biosynthesis, UMP => UDP/UTP,CDP/CTP (module M00052, complete in this genome)]
1) UMP <=> UDP. ATP + UMP <=> ADP + UDP (R00158, EC 2.7.4.14). Catalysed by UMP-CMP kinase: cmpk1 (103396125).
2) UDP <=> UTP. ATP + UDP <=> ADP + UTP (R00156, EC 2.7.4.6). Catalysed by nucleoside-diphosphate kinase: 103382188, nme4, nme3, 103393462, nme6, 103399693, nme7; adenylate/nucleoside-diphosphate kinase: ak9.
3) UTP => CTP. ATP + UTP + Ammonia <=> ADP + Orthophosphate + CTP (R00571, EC 6.3.4.2). Catalysed by CTP synthase: ctps1 (103387882). Alternatively: ATP + UTP + L-Glutamine + H2O <=> ADP + Orthophosphate + CTP + L-Glutamate (R00573, EC 6.3.4.2). Catalysed by CTP synthase: ctps1.
4) CTP <=> CDP. ATP + CDP <=> ADP + CTP (R00570, EC 2.7.4.6). Catalysed by nucleoside-diphosphate kinase: 103382188, nme4, nme3, 103393462, nme6, 103399693, nme7; adenylate/nucleoside-diphosphate kinase: ak9.

[Deoxyribonucleotide biosynthesis, ADP/GDP/CDP/UDP => dATP/dGTP/dCTP/dUTP (module M00053, complete in this genome)]
1) ADP => dADP. dADP + Thioredoxin disulfide + H2O <=> Thioredoxin + ADP (R02017, EC 1.17.4.1). Catalysed by ribonucleoside-diphosphate reductase subunit M1: 103378457, 103395426; ribonucleoside-diphosphate reductase subunit M2: rrm2, rrm2b.
2) dADP => dATP. ATP + dADP <=> ADP + dATP (R01137, EC 2.7.4.6). Catalysed by nucleoside-diphosphate kinase: 103382188, nme4, nme3, 103393462, nme6, 103399693, nme7; adenylate/nucleoside-diphosphate kinase: ak9.
3) New starting compound: GDP => dGDP. dGDP + Thioredoxin disulfide + H2O <=> GDP + Thioredoxin (R02019, EC 1.17.4.1). Catalysed by ribonucleoside-diphosphate reductase subunit M1: 103378457, 103395426; ribonucleoside-diphosphate reductase subunit M2: rrm2, rrm2b.
4) dGDP => dGTP. ATP + dGDP <=> ADP + dGTP (R01857, EC 2.7.4.6). Catalysed by nucleoside-diphosphate kinase: 103382188, nme4, nme3, 103393462, nme6, 103399693, nme7; adenylate/nucleoside-diphosphate kinase: ak9.
5) New starting compound: CDP => dCDP. dCDP + Thioredoxin disulfide + H2O <=> Thioredoxin + CDP (R02024, EC 1.17.4.1). Catalysed by ribonucleoside-diphosphate reductase subunit M1: 103378457, 103395426; ribonucleoside-diphosphate reductase subunit M2: rrm2, rrm2b.
6) dCDP <=> dCTP. ATP + dCDP <=> ADP + dCTP (R02326, EC 2.7.4.6). Catalysed by nucleoside-diphosphate kinase: 103382188, nme4, nme3, 103393462, nme6, 103399693, nme7; adenylate/nucleoside-diphosphate kinase: ak9.
7) New starting compound: UDP => dUDP. Reaction R02018 (103378457, 103395426, rrm2, rrm2b), as in step 1 of module M00938.
8) dUDP <=> dUTP. Reaction R02331 (103382188, nme4, nme3, 103393462, nme6, 103399693, nme7, ak9), as in step 2 of module M00938.

[De novo pyrimidine biosynthesis, glutamine (+ PRPP) => UMP (module M00051, partly present)]
1) L-Glutamine => Carbamoyl phosphate. 2 ATP + L-Glutamine + HCO3- + H2O <=> 2 ADP + Orthophosphate + L-Glutamate + Carbamoyl phosphate (R00575, EC 6.3.5.5). Catalysed by carbamoyl-phosphate synthase / aspartate carbamoyltransferase / dihydroorotase: cad (103381268).
2) Carbamoyl phosphate => N-Carbamoyl-L-aspartate. Carbamoyl phosphate + L-Aspartate <=> Orthophosphate + N-Carbamoyl-L-aspartate (R01397, EC 2.1.3.2). Catalysed by carbamoyl-phosphate synthase / aspartate carbamoyltransferase / dihydroorotase: cad.
3) N-Carbamoyl-L-aspartate <=> (S)-Dihydroorotate. (S)-Dihydroorotate + H2O <=> N-Carbamoyl-L-aspartate (R01993, EC 3.5.2.3). Catalysed by carbamoyl-phosphate synthase / aspartate carbamoyltransferase / dihydroorotase: cad.
4) (S)-Dihydroorotate <=> Orotate. (S)-Dihydroorotate + Quinone <=> Orotate + Hydroquinone (R01868, EC 1.3.5.2). Catalysed by dihydroorotate dehydrogenase: dhodh (103378712).
5) Orotate + 5-Phospho-alpha-D-ribose 1-diphosphate <=> Orotidine 5'-phosphate. Orotidine 5'-phosphate + Diphosphate <=> Orotate + 5-Phospho-alpha-D-ribose 1-diphosphate (R01870, EC 2.4.2.10). Catalysed by uridine monophosphate synthetase: umps (103392489).
6) Orotidine 5'-phosphate => UMP. Orotidine 5'-phosphate <=> UMP + CO2 (R00965, EC 4.1.1.23). Catalysed by uridine monophosphate synthetase: umps.

[Further reactions]
  UMP => Uridine. UMP + H2O <=> Uridine + Orthophosphate (R00963, EC 3.1.3.5). Catalysed by 5'-nucleotidase: nt5c1bb (103381220), nt5m (103382050), nt5c2b (103384004), 103389082, 103391501, nt5c1aa (103394250); 5'-nucleotidase: nt5e (103381340).
  Uridine => UMP. ATP + Uridine <=> ADP + UMP (R00964, EC 2.7.1.48). Catalysed by uridine kinase: 103381271, uckl1b (103384431), uckl1a (103385400), uck1 (103390097), uck2b (103395826).
  Uracil <=> Pseudouridine 5'-phosphate. Uracil + D-Ribose 5-phosphate <=> Pseudouridine 5'-phosphate + H2O (R01055, EC 4.2.1.70). Catalysed by pseudouridylate synthase / pseudouridine kinase: 103380561.
  Uridine => UMP. UTP + Uridine <=> UDP + UMP (R00967). Catalysed by uridine kinase: 103381271, uckl1b, uckl1a, uck1, uck2b.
  Uridine => UMP. GTP + Uridine <=> GDP + UMP (R00968, EC 2.7.1.48). Catalysed by uridine kinase: 103381271, uckl1b, uckl1a, uck1, uck2b.
  Uridine => UMP. ITP + Uridine <=> IDP + UMP (R00970). Catalysed by uridine kinase: 103381271, uckl1b, uckl1a, uck1, uck2b.
  Uridine <=> Uracil. Uridine + Orthophosphate <=> Uracil + alpha-D-Ribose 1-phosphate (R01876, EC 2.4.2.3). Catalysed by uridine phosphorylase: upp1 (103388383), upp2 (103392175).
  Uridine => UMP. dGTP + Uridine <=> dGDP + UMP (R01880). Catalysed by uridine kinase: 103381271, uckl1b, uckl1a, uck1, uck2b.
  Uridine => UMP. dTTP + Uridine <=> dTDP + UMP (R02097). Catalysed by uridine kinase: 103381271, uckl1b, uckl1a, uck1, uck2b.
  Uridine => UMP. dCTP + Uridine <=> dCDP + UMP (R02327). Catalysed by uridine kinase: 103381271, uckl1b, uckl1a, uck1, uck2b.
  Uridine => UMP. dUTP + Uridine <=> dUDP + UMP (R02332). Catalysed by uridine kinase: 103381271, uckl1b, uckl1a, uck1, uck2b.
  UDP => UMP. UDP + H2O <=> UMP + Orthophosphate (R00155, EC 3.6.1.5, 3.6.1.6). Catalysed by apyrase: entpd1 (103381648), entpd3 (103388765); ectonucleoside triphosphate diphosphohydrolase 5/6: 103381017, entpd6 (103387028), entpd5a (103397390); soluble calcium-activated nucleotidase 1: cant1a (103392811); ectonucleoside triphosphate diphosphohydrolase 4: entpd4 (103398226).
  dUMP => dUDP. ATP + dUMP <=> ADP + dUDP (R02098, EC 2.7.4.9). Catalysed by dTMP kinase: dtymk.
  dUMP => Deoxyuridine. dUMP + H2O <=> Deoxyuridine + Orthophosphate (R02102, EC 3.1.3.5, 3.1.3.89). Catalysed by 5'-nucleotidase: nt5c1bb, nt5m, nt5c2b, 103389082, 103391501, nt5c1aa; 5'-deoxynucleotidase: hddc2 (103380771); 5'-nucleotidase: nt5e.
  Deoxyuridine => dUMP. ATP + Deoxyuridine <=> ADP + dUMP (R02099, EC 2.7.1.21). Catalysed by thymidine kinase: tk1 (103384349), tk2 (103387771).
  Deoxyuridine <=> Uracil. Deoxyuridine + Orthophosphate <=> Uracil + 2-Deoxy-D-ribose 1-phosphate (R02484, EC 2.4.2.3, 2.4.2.4). Catalysed by uridine phosphorylase: upp1, upp2; thymidine phosphorylase: tymp (103382511).
  dTMP => Thymidine. dTMP + H2O <=> Thymidine + Orthophosphate (R01569, EC 3.1.3.5, 3.1.3.89). Catalysed by 5'-nucleotidase: nt5c1bb, nt5m, nt5c2b, 103389082, 103391501, nt5c1aa; 5'-deoxynucleotidase: hddc2; 5'-nucleotidase: nt5e.
  Thymidine => dTMP. ATP + Thymidine <=> ADP + dTMP (R01567, EC 2.7.1.21). Catalysed by thymidine kinase: tk1, tk2.
  Thymidine <=> Thymine + 2-Deoxy-D-ribose 1-phosphate. Thymidine + Orthophosphate <=> Thymine + 2-Deoxy-D-ribose 1-phosphate (R01570, EC 2.4.2.4). Catalysed by thymidine phosphorylase: tymp.
  dTDP => dTMP. dTDP + H2O <=> dTMP + Orthophosphate (R02092, EC 3.6.1.5). Catalysed by apyrase: entpd1, entpd3.
  dTTP => dTDP. dTTP + H2O <=> dTDP + Orthophosphate (R02095, EC 3.6.1.5). Catalysed by apyrase: entpd1, entpd3.
  dTTP => dTMP. dTTP + H2O <=> dTMP + Diphosphate (R11323, EC 3.6.1.9, 3.6.1.-). Catalysed by ectonucleotide pyrophosphatase/phosphodiesterase family member 1/3: enpp1 (103380876), 103393804; putative bifunctional nucleoside triphosphate pyrophosphatase / methyltransferase: asmtl (103391813).
  UTP => UDP. UTP + H2O <=> UDP + Orthophosphate (R00159, EC 3.6.1.5). Catalysed by apyrase: entpd1, entpd3.
  UTP => UMP. UTP + H2O <=> UMP + Diphosphate (R00662, EC 3.6.1.9, 3.6.1.-). Catalysed by ectonucleotide pyrophosphatase/phosphodiesterase family member 1/3: enpp1, 103393804; putative bifunctional nucleoside triphosphate pyrophosphatase / methyltransferase: asmtl.
  CTP => CMP. CTP + H2O <=> CMP + Diphosphate (R00515, EC 3.6.1.9, 3.6.1.-). Catalysed by ectonucleotide pyrophosphatase/phosphodiesterase family member 1/3: enpp1, 103393804; putative bifunctional nucleoside triphosphate pyrophosphatase / methyltransferase: asmtl.
  Cytidine => CMP. ATP + Cytidine <=> ADP + CMP (R00513, EC 2.7.1.48). Catalysed by uridine kinase: 103381271, uckl1b, uckl1a, uck1, uck2b.
  CMP => Cytidine. CMP + H2O <=> Cytidine + Orthophosphate (R00511, EC 3.1.3.5, 3.1.3.91). Catalysed by 5'-nucleotidase: nt5c1bb, nt5m, nt5c2b, 103389082, 103391501, nt5c1aa; 5'-nucleotidase: nt5e; 7-methylguanosine nucleotidase: nt5c3a (103388687), nt5c3b (103393110).
  Cytidine => CMP. UTP + Cytidine <=> UDP + CMP (R00516). Catalysed by uridine kinase: 103381271, uckl1b, uckl1a, uck1, uck2b.
  CMP <=> CDP. ATP + CMP <=> ADP + CDP (R00512, EC 2.7.4.14). Catalysed by UMP-CMP kinase: cmpk1.
  CDP => CMP. CDP + H2O <=> CMP + Orthophosphate (R00514, EC 3.6.1.5). Catalysed by apyrase: entpd1, entpd3.
  dCMP => dUMP. dCMP + H2O <=> dUMP + Ammonia (R01663, EC 3.5.4.12). Catalysed by dCMP deaminase: dctd (103383879).
  dCMP => Deoxycytidine. dCMP + H2O <=> Deoxycytidine + Orthophosphate (R01664, EC 3.1.3.5, 3.1.3.89). Catalysed by 5'-nucleotidase: nt5c1bb, nt5m, nt5c2b, 103389082, 103391501, nt5c1aa; 5'-deoxynucleotidase: hddc2; 5'-nucleotidase: nt5e.
  Deoxycytidine => dCMP. ATP + Deoxycytidine <=> ADP + dCMP (R01666, EC 2.7.1.74). Catalysed by deoxycitidine/deoxyadenosine/deoxyguanosine kinase: dck (103389988).
  dCMP <=> dCDP. ATP + dCMP <=> ADP + dCDP (R01665, EC 2.7.4.14). Catalysed by UMP-CMP kinase: cmpk1.
  2'-Deoxy-5-hydroxymethylcytidine-5'-diphosphate => 2'-Deoxy-5-hydroxymethylcytidine-5'-triphosphate. 2'-Deoxy-5-hydroxymethylcytidine-5'-diphosphate + ATP <=> 2'-Deoxy-5-hydroxymethylcytidine-5'-triphosphate + ADP (R00139, EC 2.7.4.6). Catalysed by nucleoside-diphosphate kinase: 103382188, nme4, nme3, 103393462, nme6, 103399693, nme7.
  Deoxycytidine => Deoxyuridine. Deoxycytidine + H2O <=> Deoxyuridine + Ammonia (R02485, EC 3.5.4.5). Catalysed by cytidine deaminase: cda (103386134), 103388093.
  Cytidine => CMP. GTP + Cytidine <=> GDP + CMP (R00517, EC 2.7.1.48). Catalysed by uridine kinase: 103381271, uckl1b, uckl1a, uck1, uck2b.
  Cytidine => CMP. dATP + Cytidine <=> dADP + CMP (R01548). Catalysed by uridine kinase: 103381271, uckl1b, uckl1a, uck1, uck2b.
  Cytidine => Uridine. Cytidine + H2O <=> Uridine + Ammonia (R01878, EC 3.5.4.5). Catalysed by cytidine deaminase: cda, 103388093.
  Cytidine => CMP. dGTP + Cytidine <=> dGDP + CMP (R02091). Catalysed by uridine kinase: 103381271, uckl1b, uckl1a, uck1, uck2b.
  Cytidine => CMP. dCTP + Cytidine <=> dCDP + CMP (R02371). Catalysed by uridine kinase: 103381271, uckl1b, uckl1a, uck1, uck2b.
  Cytidine => CMP. dUTP + Cytidine <=> dUDP + CMP (R02372). Catalysed by uridine kinase: 103381271, uckl1b, uckl1a, uck1, uck2b.
  CTP => CDP. CTP + H2O <=> CDP + Orthophosphate (R00569, EC 3.6.1.5). Catalysed by apyrase: entpd1, entpd3.
  P1,P4-Bis(5'-uridyl) tetraphosphate => UTP. P1,P4-Bis(5'-uridyl) tetraphosphate + H2O <=> UTP + UMP (R00969, EC 3.6.1.17). Catalysed by bis(5'-nucleosidyl)-tetraphosphatase: nudt2 (103386417).
  Pseudouridine => Pseudouridine 5'-phosphate. ATP + Pseudouridine <=> ADP + Pseudouridine 5'-phosphate (R03315, EC 2.7.1.83). Catalysed by pseudouridylate synthase / pseudouridine kinase: 103380561.

[Compounds on the reference map, across all species]
UDP; DNA; RNA; CMP; CTP; L-Glutamine; UTP; Urea; beta-Alanine; UMP; Uracil; CDP; 5-Phospho-alpha-D-ribose 1-diphosphate; Carbamoyl phosphate; Thymine; Thymidine; 3-Oxopropanoate; dCMP; Orotate; Uridine; (S)-Dihydroorotate; dTDP; dTMP; dUMP; Cytosine; Malonate; 5,6-Dihydrouracil; N-Carbamoyl-L-aspartate; dCTP; dTTP; dUTP; Cytidine; Deoxyuridine; 2-Deoxy-D-ribose 1-phosphate; dCDP; Barbiturate; Deoxycytidine; 3',5'-Cyclic CMP; 3-Hydroxypropanoate; Orotidine 5'-phosphate; Pseudouridine 5'-phosphate; (R)-3-Amino-2-methylpropanoate; dUDP; 3'-UMP; Carbamate; Pseudouridine; Methylmalonate; 2',3'-Cyclic CMP; 2',3'-Cyclic UMP; 5-Methylcytosine; 3-Ureidopropionate; 5-Hydroxymethyldeoxycytidylate; 5-Methylbarbiturate; 3'-CMP; P1,P4-Bis(5'-uridyl) tetraphosphate; 2'-Deoxy-5-hydroxymethylcytidine-5'-diphosphate; 2'-Deoxy-5-hydroxymethylcytidine-5'-triphosphate; 3-Oxo-3-ureidopropanoate; (Z)-3-Ureidoacrylate peracid; (Z)-3-Peroxyaminoacrylate; Aminoacrylate; Ureidoacrylate; 3-Oxo-3-ureidoisobutyrate; (R)-5,6-Dihydrothymine; (R)-3-Ureidoisobutyrate; 3',5'-Cyclic UMP

[Modules complete in this genome]
  Pyrimidine degradation, uracil => beta-alanine, thymine => 3-aminoisobutanoate (M00046)
  Pyrimidine ribonucleotide biosynthesis, UMP => UDP/UTP,CDP/CTP (M00052)
  Deoxyribonucleotide biosynthesis, ADP/GDP/CDP/UDP => dATP/dGTP/dCTP/dUTP (M00053)
  Pyrimidine deoxyribonucleotide biosynthesis, UDP => dTTP (M00938)

[Related pathways]
  Pentose phosphate pathway; Arginine biosynthesis; Alanine, aspartate and glutamate metabolism; Valine, leucine and isoleucine degradation; beta-Alanine metabolism
